7,8-dihydroneopterin triphosphate biosynthesis in Meiothermus granaticius NBRC 107808

Class: Cofactor biosynthesis. Proteins placed by automatic annotation (unreviewed entries).

Sub-pathway: 7,8-dihydroneopterin triphosphate from GTP
Step 1 of 1: GTP cyclohydrolase I (EC 3.5.4.16). Genes: folE (Mgrana_03221, A0A399F4I9)
  GTP + H2O = 7,8-dihydroneopterin 3'-triphosphate + formate + H(+) [RHEA:17473]
